CDP-diacylglycerol degradation in Buttiauxella agrestis ATCC 33320

Class: Phospholipid metabolism. Proteins placed by automatic annotation (unreviewed entries).

Sub-pathway: phosphatidate from CDP-diacylglycerol
Step 1 of 1: CDP-diacylglycerol diphosphatase (EC 3.6.1.26). Genes: cdh (GBAG_4270, A0A085FZB7)
  a CDP-1,2-diacyl-sn-glycerol + H2O = a 1,2-diacyl-sn-glycero-3-phosphate + CMP + 2 H(+) [RHEA:15221]
